Cationic antimicrobial peptide (CAMP) resistance - Lelliottia sp. WB101
KEGG pathway lew01503
Organism: Lelliottia sp. WB101 (Prokaryotes > Bacteria > Enterobacteria > Lelliottia)
Genes are placed on KEGG's reference pathway by orthology. The organism may not use every step.
Class: Human Diseases > Drug resistance: antimicrobial

[Interactions and regulation (reference wiring, genes placed by orthology)]
- Key: -> activation, -| inhibition, => induced expression, =| repressed expression, --- binding, -+- dissociation, ..> indirect effect, -/- lost interaction, ... state change.
- C18G peptide -> DAI21_18220 [phoQ]
- DAI21_18220 [phoQ] -> DAI21_18215 [phoP]
- DAI21_18215 [phoP] => pagp/DAI21_13025 [pagP]; DAI21_05795 [arnB]; DAI21_05800 [arnC]; DAI21_05805 [arnA]; DAI21_05810 [arnD]; DAI21_05815 [arnT]; DAI21_05820 [arnE]; DAI21_05825 [arnF]
- DAI21_07305 [basS] -> DAI21_07310 [basR]
- DAI21_07310 [basR] => DAI21_05795 [arnB]; DAI21_05800 [arnC]; DAI21_05805 [arnA]; DAI21_05810 [arnD]; DAI21_05815 [arnT]; DAI21_05820 [arnE]; DAI21_05825 [arnF]; DAI21_16830 [eptA]
- DAI21_14865 [sapA] --- DAI21_14860 [sapB]
- sapD --- DAI21_14860 [sapB]
- DAI21_14845 [sapF] --- DAI21_14855 [sapC]
- DAI21_00275 [cutF] -> DAI21_04830 [cpxA]
- DAI21_04830 [cpxA] -> DAI21_04835 [cpxR]
- DAI21_04835 [cpxR] => amiC/DAI21_02225 [amiABC]/DAI21_11405 [amiABC]; DAI21_18290 [ldtA_B_C_E]; DAI21_00425 [degP]; DAI21_04620 [dsbA]; DAI21_06365 [PPIA]; DAI21_15820 [marA]
- DAI21_15820 [marA] => DAI21_04120 [acrA]/DAI21_21425 [acrA]; DAI21_04125 [acrB]/DAI21_21430 [acrB]/DAI21_21000 [acrB]; DAI21_08125 [tolC]
- DAI21_04120 [acrA]/DAI21_21425 [acrA] --- DAI21_04125 [acrB]/DAI21_21430 [acrB]/DAI21_21000 [acrB]
- the complex of DAI21_04120 [acrA]/DAI21_21425 [acrA] + DAI21_04125 [acrB]/DAI21_21430 [acrB]/DAI21_21000 [acrB] --- DAI21_08125 [tolC]
- DAI21_00335 [lpxA] -> KDO2-lipid A

[Genes]
- DAI21_18220: two-component system sensor histidine kinase PhoQ [K07637; EC 2.7.13.3]
- DAI21_18215: two-component system response regulator PhoP [K07660]
- DAI21_03420: kdo(2)-lipid A phosphoethanolamine 7''-transferase [K12975; EC 2.7.8.42]
- DAI21_13025: phospholipid:lipid A palmitoyltransferase [K12973; EC 2.3.1.251]
- pagp (DAI21_20670): lipid IV(A) palmitoyltransferase PagP [K12973; EC 2.3.1.251]
- DAI21_05795: UDP-4-amino-4-deoxy-L-arabinose aminotransferase [K07806; EC 2.6.1.87]
- DAI21_05800: undecaprenyl-phosphate 4-deoxy-4-formamido-L-arabinose transferase [K10012; EC 2.4.2.53]
- DAI21_05805: bifunctional UDP-glucuronic acid oxidase/UDP-4-amino-4-deoxy-L-arabinose formyltransferase [K10011; EC 2.1.2.13, 1.1.1.305]
- DAI21_05810: 4-deoxy-4-formamido-L-arabinose-phosphoundecaprenol deformylase [K13014; EC 3.5.1.-]
- DAI21_05815: lipid IV(A) 4-amino-4-deoxy-L-arabinosyltransferase [K07264; EC 2.4.2.43]
- DAI21_05820: 4-amino-4-deoxy-L-arabinose-phosphoundecaprenol flippase subunit ArnE [K12962]
- DAI21_05825: 4-amino-4-deoxy-L-arabinose-phospho-UDP flippase [K12963]
- DAI21_07305: two-component system sensor histidine kinase BasS [K07643; EC 2.7.13.3]
- DAI21_07310: two-component system response regulator PmrA [K07771]
- DAI21_16830: phosphoethanolamine transferase EptA [K03760; EC 2.7.8.43]
- DAI21_14865: peptide ABC transporter substrate-binding protein SapA [K19226]
- DAI21_14860: peptide ABC transporter permease SapB [K19227]
- DAI21_14855: peptide ABC transporter permease SapC [K19228]
- sapD (DAI21_14850): peptide ABC transporter ATP-binding protein SapD [K19229]
- DAI21_14845: peptide ABC transporter ATP-binding protein SapF [K19230]
- DAI21_00275: copper homeostasis/adhesion lipoprotein NlpE [K06079]
- DAI21_04830: two-component system sensor histidine kinase CpxA [K07640; EC 2.7.13.3]
- DAI21_04835: DNA-binding response regulator [K07662]
- DAI21_02225: N-acetylmuramoyl-L-alanine amidase AmiB [K01448; EC 3.5.1.28]
- DAI21_11405: N-acetylmuramoyl-L-alanine amidase AmiA [K01448; EC 3.5.1.28]
- amiC (DAI21_09230): N-acetylmuramoyl-L-alanine amidase [K01448; EC 3.5.1.28]
- DAI21_18290: L,D-transpeptidase [K19236]
- DAI21_00425: serine endoprotease DegP [K04771; EC 3.4.21.107]
- DAI21_04620: thiol:disulfide interchange protein DsbA [K03673; EC 1.8.4.15]
- DAI21_06365: peptidylprolyl isomerase A [K03767; EC 5.2.1.8]
- DAI21_15820: MDR efflux pump AcrAB transcriptional activator MarA [K13632]
- DAI21_04120: efflux transporter periplasmic adaptor subunit [K03585]
- DAI21_21425: efflux RND transporter periplasmic adaptor subunit [K03585]
- DAI21_04125: hydrophobe/amphiphile efflux-1 family RND transporter [K18138]
- DAI21_21430: hydrophobe/amphiphile efflux-1 family RND transporter [K18138]
- DAI21_21000: hydrophobe/amphiphile efflux-1 family RND transporter [K18138]
- DAI21_08125: outer membrane channel protein TolC [K12340]
- DAI21_00335: acyl-ACP--UDP-N-acetylglucosamine O-acyltransferase [K00677; EC 2.3.1.129]
